# Malaria - Pteropus alecto (black flying fox)
KEGG pathway pale05144
Organism: Pteropus alecto (black flying fox) (Eukaryotes > Animals > Mammals > Chiroptera)
Derived from the reference map by orthology, which does not show that the pathway is active here.
Class: Human Diseases > Infectious disease: parasitic

Interactions and regulation (reference wiring, genes placed by orthology)
  Key: -> activation, -| inhibition, => induced expression, =| repressed expression, --- binding, -+- dissociation, ..> indirect effect, -/- lost interaction, ... state change.
  TLR9 -> MYD88
  TLR2/TLR4 -> MYD88
  HGF -> MET
  ITGAL/ITGB2 --- ICAM1
  CD40LG --- CD40

Genes
  TNF (102887632): tumor necrosis factor [K03156]
  CD40 (102890443): tumor necrosis factor receptor superfamily member 5 isoform X1 [K03160]
  CD40LG (102885468): CD40 ligand [K03161]
  102890927: complement component (3b/4b) receptor 1 [K04011]
  IL1B (102893238): interleukin-1 beta [K04519]
  LRP1 (102885981): prolow-density lipoprotein receptor-related protein 1 isoform X2 [K04550]
  THBS2 (102880862): thrombospondin-2 [K04659]
  COMP (102885384): cartilage oligomeric matrix protein isoform X1 [K04659]
  THBS3 (102890277): thrombospondin-3 isoform X1 [K04659]
  THBS4 (102898345): thrombospondin-4 [K04659]
  IFNG (102882436): interferon gamma precursor [K04687]
  MYD88 (102890488): myeloid differentiation primary response protein MyD88 [K04729]
  MET (102885990): hepatocyte growth factor receptor isoform X1 [K05099; EC 2.7.10.1]
  IL6 (102895746): interleukin-6 [K05405]
  IL12A (102887571): interleukin-12 subunit alpha [K05406]
  CSF3 (102882020): granulocyte colony-stimulating factor isoform X1 [K05423]
  IL10 (102887289): interleukin-10 [K05443]
  HGF (102884470): hepatocyte growth factor isoform X1 [K05460]
  IL18 (102885001): interleukin-18 [K05482]
  ITGAL (102879417): integrin alpha-L isoform X1 [K05718]
  SDC1 (102879325): syndecan-1 [K06257]
  CD36 (102885145): platelet glycoprotein 4 [K06259]
  ITGB2 (102896231): integrin beta-2 [K06464]
  PECAM1 (102896436): platelet endothelial cell adhesion molecule isoform X1 [K06471]
  ICAM1 (102897326): intercellular adhesion molecule 1 [K06490]
  SELE (102887233): E-selectin [K06494]
  SELP (102893317): LOW QUALITY PROTEIN: P-selectin [K06496]
  CD81 (102889806): CD81 antigen [K06508]
  VCAM1 (102883248): vascular cell adhesion protein 1 [K06527]
  KLRB1 (102882404): killer cell lectin-like receptor subfamily B [K06543]
  ACKR1 (102895192): atypical chemokine receptor 1 [K06574]
  GYPA (102880726): glycophorin A [K06575]
  GYPC (102897303): glycophorin C [K06576]
  102886002: killer cell lectin-like receptor subfamily K member 1 [K06728]
  CXCL8 (102892534): interleukin-8 [K10030]
  TLR2 (102893057): toll-like receptor 2 precursor [K10159]
  TLR4 (102897365): toll-like receptor 4 precursor [K10160]
  TLR9 (102886148): toll-like receptor 9 precursor [K10161]
  102891942: T-cell receptor beta chain V region [K10785]
  102898423: T-cell receptor beta chain V region [K10785]
  TGFB1 (102884154): transforming growth factor beta-1 [K13375]
  TGFB2 (102881295): transforming growth factor beta-2 isoform X2 [K13376]
  TGFB3 (102893304): transforming growth factor beta-3 [K13377]
  102880941: hemoglobin subunit alpha isoform X1 [K13822]
  102897400: hemoglobin subunit alpha-like [K13822]
  102898767: hemoglobin subunit beta [K13823]
  102883786: C-C motif chemokine 2 [K14624]
  SDC2 (102898100): syndecan-2 [K16336]
  THBS1 (102898784): thrombospondin-1 [K16857]
